# Gin1
Organism: Mus musculus (translated from human by orthology)
Identifier: Q8K259
Protein name: Gypsy retrotransposon integrase-like protein 1

Regulation collected from pathway and interaction resources:
- Ar (Androgen receptor) regulates transcription of Gin1 [HTRIdb; PMID 20610535]
- Foxp3 (Forkhead box protein P3) regulates transcription of Gin1 [HTRIdb; PMID 20554955]
- Binding partners, no direction known: Cpsf6 [HPRD, SPIKE; PMID 16189514]